Organism: Lotus japonicus
Source: MapMan bin assignment (PLAZA 5.0)

Genes assigned to this bin (1):
- Lj6g0025731

MapMan bin: Amino acid metabolism > biosynthesis > aspartate family > aspartate-derived amino acids > isoleucine > dihydroxy-acid dehydratase
Identifier: 4.1.2.2.8.5
Parent bin: Amino acid metabolism > biosynthesis > aspartate family > aspartate-derived amino acids > isoleucine
